Organism: Aegilops tauschii
Source: MapMan bin assignment (PLAZA 5.0)

Genes assigned to this bin (1):
- AET4Gv20578800

MapMan bin: Protein translocation > chloroplast > outer envelope TOC translocation system > receptor GTPase (Toc33/Toc34)
Identifier: 23.1.2.3
Parent bin: Protein translocation > chloroplast > outer envelope TOC translocation system
